MapMan bin: Enzyme classification > EC_1 oxidoreductases > EC_1.3 oxidoreductase acting on CH-CH group of donor
Species: Arabidopsis thaliana
Database: MapMan bin assignment (PLAZA 5.0)
Identifier: 50.1.3
Parent bin: Enzyme classification > EC_1 oxidoreductases

Genes assigned to this bin (31):
AT5G16980 AT3G03080 AER AT3G56460 AOR HEMG2 OPR1 AT1G75290 AT1G09400 AT4G34540 AT1G26320 AT5G16960 AT3G59845 AT4G21580 OPR2 AT4G39230 AT1G75300 PRR1 AT5G38000 AT1G17990 AT5G16010 NQR AT5G17000 AT5G16990 PRR2
AT5G37980 AT5G37940 AT5G61510 AT1G19540 AT1G75280 AT1G18020
